AGORA2 Streptococcus constellatus subsp pharyngis SK1060: Inositol phosphate metabolism
Organism: Streptococcus constellatus subsp pharyngis SK1060
3 reactions and 1 gene.

1. Myo-Inositol 1-Phosphatase, EC 3.1.3.25
   Water + 1D-myo-inositol 1-phosphate(2-) => myo-inositol + hydrogenphosphate  (cytosol)
   Genes: g.23362.CDS.772

2. Myo-Inositol 3-Phosphatase, EC 3.1.3.25
   Water + 1D-myo-inositol 3-phosphate(2-) => myo-inositol + hydrogenphosphate  (cytosol)
   Genes: g.23362.CDS.772

3. Myo-Inositol 4-Phosphatase, EC 3.1.3.25
   Water + 1D-myo-inositol 4-phosphate(2-) => myo-inositol + hydrogenphosphate  (cytosol)
   Genes: g.23362.CDS.772